# RNA biosynthesis > transcriptional regulation > transcription factor (TCP)

Organism: Anthoceros agrestis
Source: MapMan bin assignment (PLAZA 5.0)

Genes assigned to this bin (1):
- AagrBONN_evm.TU.Sc2ySwM_340.2105

Identifier: 15.5.19
Parent bin: RNA biosynthesis > transcriptional regulation
